Cell cycle organisation > mitosis and meiosis > meiotic recombination > meiotic crossover > FANCM-MHF DNA remodeling complex
Quercus lobata, MapMan bin assignment (PLAZA 5.0)

Identifier: 13.3.5.5.4
Parent bin: Cell cycle organisation > mitosis and meiosis > meiotic recombination > meiotic crossover
Child terms with annotated genes: Cell cycle organisation > mitosis and meiosis > meiotic recombination > meiotic crossover > FANCM-MHF DNA remodeling complex > DNA translocase component FANCM (1); Cell cycle organisation > mitosis and meiosis > meiotic recombination > meiotic crossover > FANCM-MHF DNA remodeling complex > component MHF1 (1); Cell cycle organisation > mitosis and meiosis > meiotic recombination > meiotic crossover > FANCM-MHF DNA remodeling complex > component MHF2 (2)

Cell cycle organisation > mitosis and meiosis > meiotic recombination > meiotic crossover > FANCM-MHF DNA remodeling complex > DNA translocase component FANCM (1):
- QL09p004928

Cell cycle organisation > mitosis and meiosis > meiotic recombination > meiotic crossover > FANCM-MHF DNA remodeling complex > component MHF1 (1):
LOC115964136

Cell cycle organisation > mitosis and meiosis > meiotic recombination > meiotic crossover > FANCM-MHF DNA remodeling complex > component MHF2 (2):
LOC115963807, QL10p005934
